4-aminobutanoate degradation in Diceros bicornis minor

Class: Amino-acid degradation. Proteins placed by automatic annotation (unreviewed entries).

Member: succinate-semialdehyde dehydrogenase (NAD(+)) (EC 1.2.1.24); succinate-semialdehyde dehydrogenase [NAD(P)(+)] (EC 1.2.1.16). Genes: HPG69_008770 (A0A7J7FAK2)
  succinate semialdehyde + NAD(+) + H2O = succinate + NADH + 2 H(+) [RHEA:13217]
